Organism: Manihot esculenta
Source: CassavaCyc enzyme list, placed on PMN pathways by enzyme name (computationally predicted pathway/genome database)

Reactions in order:
1. uroporphyrinogen-III + 4 H+ => coproporphyrinogen III + 4 CO2 (EC 4.1.1.37)
   enzyme: uroporphyrinogen decarboxylase, encoded by Manes.10G005300, Manes.03G101500, Manes.07G138000
2. coproporphyrinogen III + dioxygen + 2 H+ => protoporphyrinogen IX + 2 CO2 + 2 H2O (EC 1.3.3.3)
   enzyme: coproporphyrinogen III oxidase, encoded by Manes.16G000600
3. protoporphyrinogen IX + 3 dioxygen => protoporphyrin IX + 3 hydrogen peroxide (EC 1.3.3.4)
   enzyme: protoporphyrinogen oxidase, encoded by Manes.15G158600, Manes.05G008200
4. ATP + protoporphyrin IX + Mg2+ + H2O => 3 H+ + Mg-protoporphyrin + phosphate + ADP (EC 6.6.1.1)
   enzyme: magnesium chelatase, encoded by Manes.05G038600, Manes.16G035500, Manes.17G053100, Manes.14G005700, Manes.08G050600
5. S-adenosyl-L-methionine + Mg-protoporphyrin => S-adenosyl-L-homocysteine + magnesium-protoporphyrin IX 13-monomethyl ester (EC 2.1.1.11)
   enzyme: S-adenosyl-L-methionine:Mg-protoporphyrin IX methyltransferase, encoded by Manes.06G126400
6. magnesium-protoporphyrin IX 13-monomethyl ester + dioxygen + NADPH + H+ => 131-hydroxy-magnesium-protoporphyrin IX 13-monomethyl ester + NADP+ + H2O (EC 1.14.13.81)
   no enzyme is linked to this step in the database
7. 131-hydroxy-magnesium-protoporphyrin IX 13-monomethyl ester + NADPH + H+ + dioxygen => 131-oxo-magnesium-protoporphyrin IX 13-monomethyl ester + NADP+ + 2 H2O (EC 1.14.13.81)
   no enzyme is linked to this step in the database
8. 131-oxo-magnesium-protoporphyrin IX 13-monomethyl ester + dioxygen + NADPH => 3,8-divinyl protochlorophyllide a + NADP+ + 2 H2O (EC 1.14.13.81)
   no enzyme is linked to this step in the database
9. 3,8-divinyl protochlorophyllide a + NADPH + H+ + hν => NADP+ + 3,8-divinyl chlorophyllide a (EC 1.3.1.33)
   enzyme: 3,8-divinyl-protochlorophyllide oxidoreductase, encoded by Manes.13G148200

Genes (13): Manes.10G005300, Manes.03G101500, Manes.07G138000, Manes.16G000600, Manes.15G158600, Manes.05G008200, Manes.05G038600, Manes.16G035500, Manes.17G053100, Manes.14G005700, Manes.08G050600, Manes.06G126400, Manes.13G148200

Pathway name: 3,8-divinyl-chlorophyllide a biosynthesis I (aerobic, light-dependent)

Identifier: CHLOROPHYLL-SYN
Synonyms: light-dependent aerobic 3,8-divinyl-chlorophyllide a biosynthesis I; light-dependent aerobic chlorophyllide a biosynthesis I
Pathway class: Chlorophyllide a Biosynthesis
Linked pathways: chlorophyllide a -> chlorophyll a biosynthesis I; uroporphyrinogen-III -> tetrapyrrole biosynthesis I (from glutamate)
Evidence in the reference record: computational, experimental
References: PMID 1392602, 7889936, 20127142, 8616232

Summary (from the reference record of this pathway):
General Information: Chlorophyll is a green photosynthetic pigment found in photosynthetic plants, algae, and bacteria. Its name is derived from ancient Greek: chloros = green and phyllon = leaf. Chlorophyll absorbs mostly in the blue and, to a lesser extent, red portions of the electromagnetic spectrum, hence its intense green color. There are several variants of chlorophyll (for example, see chlorophyll cycle for the biosynthesis of chlorophyll b and bacteriochlorophyll a biosynthesis for the biosynthesis of bacteriochlorophyll a). T This pathway describes the formation of chlorophyllide a, an important intermediate in the biosynthesis of all chlorophylls. About This Pathway The biosynthetic pathway of chlorophylls begins with the condensation of eight molecules of 5-aminolevulinate (ALA, originating from L-glutamate) to uroporphyrinogen-III, the first cyclic tetrapyrrole (see tetrapyrrole biosynthesis I (from glutamate)). This compound is then sequentially converted to protoporphyrin IX, which is the branch-point intermediate to hemes and chlorophylls. The incorporation of Mg2+ into protoporphyrin IX occurs at the next step, resulting in the formation of Mg-protoporphyrin (MgP). A methyl transferase subsequently converts MgP into magnesium-protoporphyrin IX 13-monomethyl ester (MgPMME), which is the substrate for a cyclase reaction, involving molecular oxygen. The cyclase forms 3,8-divinyl protochlorophyllide a, an intermediate that contains a fifth ring (ring E), characteristic of all chlorophylls. Finally, a combined action by 3,8-divinyl protochlorophyllide a 8-vinyl-reductase (NADPH) and protochlorophyllide oxidoreductase results in the light-dependent formation of chlorophyllide a. This biosynthetic pathway, which occurs in all aerobic photosynthetic organisms, has been described through genetic analysis of bacterial mutants and in vitro reconstitution of individual reactions [PMID 9442890, 12242396, 14617630].
